EMBL GEMs Tenacibaculum holothuriorum S2 2: Carbohydrates and related molecules
Organism: Tenacibaculum holothuriorum S2 2
3 reactions and 1 gene.
The model file names no subsystems; reactions are grouped by the subsystem or pathway that their identifiers have in BiGG, VMH, KEGG or MetaCyc, so a group may be only a fragment of its pathway.

1. FORAMD, EC 3.5.1.49
   H2O + Formamide => Formate + Ammonium  (cytosol)

2. Methyl cis aconitase
   2-Methylcitrate <=> Methylisocitrate  (cytosol)

3. B phosphoglucomutase, EC 5.4.2.6
   Beta D glucose 6 phosphate <=> Beta D Glucose 1 phosphate  (cytosol)
   Genes: WP_086029260.1